IMP biosynthesis via de novo pathway in Spiroplasma eriocheiris

Class: Purine metabolism. Proteins placed by automatic annotation (unreviewed entries).

Sub-pathway: 5-amino-1-(5-phospho-D-ribosyl)imidazole-4-carboxamide from 5-amino-1-(5-phospho-D-ribosyl)imidazole-4-carboxylate
Step 2 of 2: adenylosuccinate lyase (EC 4.3.2.2). Genes: purB (SERIO_v1c02540, A0A0H3XH08)
  (2S)-2-[5-amino-1-(5-phospho-beta-D-ribosyl)imidazole-4-carboxamido]succinate = 5-amino-1-(5-phospho-beta-D-ribosyl)imidazole-4-carboxamide + fumarate [RHEA:23920]
  N(6)-(1,2-dicarboxyethyl)-AMP = fumarate + AMP [RHEA:16853]
